EMBL GEMs Herbiconiux solani NBRC 106740: Lysine metabolism
Organism: Herbiconiux solani NBRC 106740
6 reactions and 7 genes.
The model file names no subsystems; reactions are grouped by the subsystem or pathway that their identifiers have in BiGG, VMH, KEGG or MetaCyc, so a group may be only a fragment of its pathway.

1. Lysine oxygenase (LYSMO), EC 1.13.12.2
   L-Lysine + O2 -> CO2 + H+ + H2O + 5-Aminopentanamide  (cytosol)
   Genes: WP_084361369.1

2. APENTAMAH, EC 3.5.1.30
   H2O + 5-Aminopentanamide -> 5-Aminopentanoate + Ammonia  (cytosol)
   Genes: WP_084361471.1

3. 5-aminopentanoate:2-oxoglutarate aminotransferase (APTNAT), EC 2.6.1.48
   2-Oxoglutarate + 5-Aminopentanoate <-> L-Glutamate + 5-Oxopentanoate  (cytosol)
   Genes: WP_066040575.1

4. Glutarate-semialdehyde:NAD+ oxidoreductase (OXPTNDH), EC 1.2.1.20
   H2O + NAD+ + 5-Oxopentanoate -> 2 H+ + NADH + Glutarate  (cytosol)
   Genes: WP_066039528.1 or WP_066040903.1 or WP_066043452.1

5. Glutaryl-CoA synthetase (GLCOAS), EC 6.2.1.6
   ATP + CoA + Glutarate -> ADP + Phosphate + Glutaryl-CoA  (cytosol)

6. Glutaryl-CoA dehydrogenase (citosol) (GLUTCOADHc), EC 1.3.99.7
   FAD + H+ + Glutaryl-CoA -> Crotonoyl-CoA + CO2 + FADH2  (cytosol)
   Genes: WP_084361558.1